Reactions with no subsystem in unclassified Anaeroplasmataceae (metagenomic species pangenome msp_0826) (part 1 of 2)
Subsystem of Gut microbiome atlas model msp_0826, a genome-scale metabolic model of unclassified Anaeroplasmataceae (metagenomic species pangenome msp_0826). It holds 342 reactions.

- Phosphate + PPi -> H2O + Triphosphate in the cytosol. Triphosphate phosphohydrolase (EC 3.6.1.25, 3.6.1.1), no gene assigned.
- AMP + H+ + Triphosphate <-> ADP + PPi in the cytosol. adenylate kinase (Inorganic triphosphate) (EC 2.7.4.3), no gene assigned.
- D-glucose-6-phosphate <-> D-fructose-6-phosphate in the cytosol. D-Glucose-6-phosphate ketol-isomerase (EC 5.3.1.9), no gene assigned.
- PPi + D-fructose-6-phosphate -> Phosphate + H+ + D-fructose-1,6-bisphosphate in the cytosol. Pyrophosphate:D-fructose-6-phosphate 1-phosphotransferase (EC 2.7.1.90), no gene assigned.
- CTP + D-fructose-6-phosphate -> CDP + D-fructose-1,6-bisphosphate in the cytosol. CTP:D-fructose-6-phosphate 1-phosphotransferase (EC 2.7.1.11), no gene assigned.
- Phosphoenolpyruvate + CDP -> Pyruvate + CTP in the cytosol. CTP:pyruvate O2-phosphotransferase (EC 2.7.1.40), no gene assigned.
- H2O + Cystathionine <-> NH3 + Pyruvate + Homocysteine in the cytosol. Cystathionine L-homocysteine-lyase (deaminating) (EC 4.4.1.8), no gene assigned.
- TPP + ALCTT <-> Pyruvate + 2-Hydroxyethyl-ThPP in the cytosol. 2-Acetolactate pyruvate-lyase (carboxylating) (EC 2.2.1.6), no gene assigned.
- NADH + Pyruvate + H+ + L-Norvaline -> H2O + NAD + (2S)-2-{[1-(R)-Carboxyethyl]amino}pentanoate in the cytosol. (2S)-2-{[1-(R)-carboxyethyl]amino}pentanoate dehydrogenase (NAD+, (EC 1.5.1.28), no gene assigned.
- CoA + Pyruvate + Oxidizedferredoxin -> CO2 + Acetyl-CoA + H+ + Reducedferredoxin in the cytosol. rxn05938 (EC 1.2.7.1), no gene assigned.
- Acetyl-CoA + Maltose -> CoA + Acetyl-maltose in the cytosol. Acetyl-CoA:maltose O-acetyltransferase (EC 2.3.1.79), no gene assigned.
- Acetyl-CoA + Bekanamycin -> CoA + H+ + N6'-Acetylkanamycin-B in the cytosol. Acetyl-CoA:kanamycin-B N6'-acetyltransferase (EC 2.3.1.82), no gene assigned.
- CoA + 2-Oxoglutarate + H+ + dTDP-4-acetamido-4,6-dideoxy-D-glucose <-> Acetyl-CoA + L-Glutamate + dTDP-4-oxo-6-deoxy-D-glucose in the cytosol. dTDP-4-acetamido-4,6-dideoxy-D-glucose:2-oxoglutarate (EC 2.6.1.33), no gene assigned.
- Acetyl-CoA + Carboxybiotin-carboxyl-carrier protein -> Malonyl-CoA + Holo-[carboxylase] in the cytosol. Acetyl-CoA:carbon-dioxide ligase (ADP-forming) (EC 6.4.1.2), no gene assigned.
- 54.613 H2O + 59.98 ATP + 0.001787 NAD + 4.5e-05 NADH + 0.000335 NADPH + 0.000112 NADP + 0.000168 CoA + 0.01128 NH3 + 0.000223 FAD + 0.000223 Pyridoxal phosphate + 0.000223 S-Adenosyl-L-methionine + 0.000279 Acetyl-CoA + 0.2557 L-Glutamate + 0.000223 Heme + 0.003008 Mn2+ + 0.5953 Glycine + 0.003008 Zn2+ + 0.4991 L-Alanine + 0.2091 GTP + 0.3334 L-Lysine + 0.2342 L-Aspartate + 0.000223 GSH + 0.00376 Sulfate + 0.2874 L-Arginine + 0.1298 CTP + 0.2557 L-Glutamine + 0.2097 L-Serine + 0.000223 TPP + 0.003008 Cu2+ + 0.1493 L-Methionine + 0.1401 UTP + 0.004512 Ca2+ + 0.05523 L-Tryptophan + 0.18 L-Phenylalanine + 0.134 L-Tyrosine + 3.1e-05 Malonyl-CoA + 9.8e-05 Succinyl-CoA + 0.08899 L-Cysteine + 0.000223 Tetrahydrofolate + 0.004512 Cl- + 0.4378 L-Leucine + 0.02481 dATP + 0.03327 Putrescine + 0.0921 L-Histidine + 0.000223 5-10-Methylenetetrahydrofolate + 0.2148 L-Proline + 0.2342 L-Asparagine + 0.003008 Co2+ + 0.4119 L-Valine + 0.2465 L-Threonine + 0.000223 10-Formyltetrahydrofolate + 0.000223 Chorismate + 0.000223 Riboflavin + 0.02561 dGTP + 0.007519 Mg + 0.006744 Spermidine + 0.2823 L-Isoleucine + 0.000223 5-Methyltetrahydrofolate + 0.02561 dCTP + 0.02481 TTP + 0.000223 Siroheme + 5.5e-05 Bactoprenyl diphosphate + 0.006767 Fe2+ + 0.006767 fe3 + 0.001345 two linked disacharide tripeptide murein units (uncrosslinked, middle of chain) + 0.000605 two disacharide linked murein units, tripeptide crosslinked tetrapeptide (A2pm->D-ala) (middle of chain) + 0.005381 two linked disacharide tetrapeptide murein units (uncrosslinked, middle of chain) + 0.005448 two disacharide linked murein units, tetrapeptide corsslinked tetrapeptide (A2pm->D-ala) (middle of chain) + 0.000673 three disacharide linked murein units (tetrapeptide crosslinked tetrapeptide (A2pm->D-ala) & tetrapeptide corsslinked tetrapeptide (A2pm->D-ala)) (middle of chain) -> 59.81 ADP + 58.8062 Phosphate + 0.7498 PPi + 59.81 H+ + Biomass in the cytosol. Biomass_Bacteria, no gene assigned.
- ATP + H2CO3 + Holo-[carboxylase] <-> ADP + Phosphate + H+ + Carboxybiotin-carboxyl-carrier protein in the cytosol. biotin-carboxyl-carrier-protein:carbon-dioxide ligase (ADP-forming) (EC 6.3.4.14), no gene assigned.
- Acetyl-CoA + D-Glucose -> CoA + 6-Acetyl-D-glucose in the cytosol. D-glucose O-acetyltransferase (EC 2.3.1.79), no gene assigned.
- Acetyl-CoA + Spermidine -> CoA + H+ + N8-Acetylspermidine in the cytosol. Spermidine acetyltransferase (N8) (EC 2.3.1.57), no gene assigned.
- 2 Acetyl-CoA + Spermine -> 2 CoA + 2 H+ + N1,N12-Diacetylspermine in the cytosol. Spermidine acetyltransferase (spermine) (EC 2.3.1.57), no gene assigned.
- H2O + 4-Coumaroyl-CoA <-> Acetyl-CoA + p-Hydroxybenzaldehyde in the cytosol. Enoyl-CoA hydratase/aldolase, no gene assigned.
- H2O + NAD + CoA + 4-Coumaroyl-CoA <-> NADH + Acetyl-CoA + H+ + 4-hydroxybenoyl-CoA in the cytosol. 4-hydroxybenzoyl-CoA formation, no gene assigned.
- H2O + 4-hydroxybenoyl-CoA <-> CoA + H+ + 4-Hydroxybenzoate in the cytosol. 4-hydroxybenzoate formation, no gene assigned.
- NAD + 4-Hydroxy-benzylalcohol <-> NADH + H+ + p-Hydroxybenzaldehyde in the cytosol. 4-hydroxy-benzyl-alcohol dehydrogenase, no gene assigned.
- NADP + H+ + Reducedferredoxin <-> NADPH + Oxidizedferredoxin in the cytosol. Ferredoxin:NADP+ oxidoreductase (EC 1.18.1.2), no gene assigned.
- 2 Oxidizedferredoxin + H2 -> 2 H+ + 2 Reducedferredoxin in the cytosol. Reduced ferredoxin:H+ oxidoreductase (EC 1.12.7.2), no gene assigned.
- CoA + 2-Oxobutyrate + Oxidizedferredoxin <-> CO2 + H+ + Propionyl-CoA + Reducedferredoxin in the cytosol. 2-oxobutanoate:ferredoxin 2-oxidoreductase (CoA-propionylating) (EC 1.2.7.1, 1.2.7.2), no gene assigned.
- CoA + Pyruvate + FMN + H+ -> CO2 + Acetyl-CoA + FMNH2 in the cytosol. PDH2 (EC 1.2.7.1), no gene assigned.
- 5-10-Methylenetetrahydrofolate + dUMP + FMNH2 <-> FMN + Tetrahydrofolate + dTMP in the cytosol. TMDSf (EC 2.1.1.45), no gene assigned.
- NAD + Tetrahydrofolate -> NADH + 3 H+ + Folate in the cytosol. 5,6,7,8-Tetrahydrofolate:NAD+ oxidoreductase (EC 1.5.1.3), no gene assigned.
- NADP + Tetrahydrofolate -> NADPH + 3 H+ + Folate in the cytosol. 5,6,7,8-Tetrahydrofolate:NADP+ oxidoreductase (EC 1.5.1.3), no gene assigned.
- H2O + Pyruvate + Glyceraldehyde3-phosphate -> Phosphate + CO2 + 1-Deoxy-D-xylulose in the cytosol. Hypothetical enzyme, no gene assigned.
- L-Tyrosine + L-Cysteine + 1-Deoxy-D-xylulose -> H2O + CO2 + NH3 + Pyruvate + 2 H+ + 4-Methyl-5--2-hydroxyethyl-thiazole + 4-Hydroxy-benzylalcohol in the cytosol. thiazole synthesis from xylulose, no gene assigned.
- Pyruvate + dCTP <-> Phosphoenolpyruvate + dCDP in the cytosol. rxn90004 (EC 2.7.1.40), no gene assigned.
- UDP + Phosphoenolpyruvate -> Pyruvate + UTP in the cytosol. UTP:pyruvate O2-phosphotransferase (EC 2.7.1.40), no gene assigned.
- Pyruvate + TTP <-> Phosphoenolpyruvate + dTDP in the cytosol. rxn90005 (EC 2.7.1.40), no gene assigned.
- Phosphoenolpyruvate + IDP -> Pyruvate + ITP in the cytosol. ITP:pyruvate O2-phosphotransferase (EC 2.7.1.40), no gene assigned.
- ITP + D-fructose-6-phosphate -> IDP + D-fructose-1,6-bisphosphate in the cytosol. ITP:D-fructose-6-phosphate 1-phosphotransferase (EC 2.7.1.11), no gene assigned.
- AMP + ITP <-> ADP + IDP in the cytosol. adentylate kinase (ITP) (EC 2.7.4.3), no gene assigned.
- ITP + Sedoheptulose7-phosphate -> IDP + Sedoheptulose 1,7-bisphosphate in the cytosol. ITP:Sedoheptulose 7-phosphate 1-phosphotransferase (EC 2.7.1.11), no gene assigned.
- UTP + D-fructose-6-phosphate -> UDP + D-fructose-1,6-bisphosphate in the cytosol. UTP:D-fructose-6-phosphate 1-phosphotransferase (EC 2.7.1.11), no gene assigned.
- UTP + Sedoheptulose7-phosphate -> UDP + Sedoheptulose 1,7-bisphosphate in the cytosol. UTP:Sedoheptulose 7-phosphate 1-phosphotransferase (EC 2.7.1.11), no gene assigned.
- UTP + N-Acetyl-D-glucosamine1-phosphate <-> PPi + UDP-N-acetyl-D-galactosamine in the cytosol. UDP-N-acetylglucosamine diphosphorylase (EC 2.7.7.23), no gene assigned.
- H2O + UDP-N-acetyl-D-galactosamine -> UMP + N-Acetyl-D-galactosamine 1-phosphate in the cytosol. UDP-N-acetyl-D-galactosamine pyrophosphohydrolase (periplasm) (EC 3.6.1.45), no gene assigned.
- Undecaprenylphosphate + UDP-N-acetylmuramoyl-L-alanyl-D-glutamyl-L-lysyl-D-alanyl-D-alanine <-> UMP + N-acetylmuramoyl-L-alanyl-D-glutamyl-L-lysyl-D-alanyl-D-alanine-diphosphoundecaprenol in the cytosol. UDPMurAc(oyl-L-Ala-D-gamma-Glu-L-Lys-D-Ala-D-Ala):undecaprenyl- (EC 2.7.8.13), no gene assigned.
- UDP-N-acetylglucosamine + N-acetylmuramoyl-L-alanyl-D-glutamyl-L-lysyl-D-alanyl-D-alanine-diphosphoundecaprenol <-> UDP + Undecaprenyl-diphospho-N-acetylmuramoyl-(N-acetylglucosamine)-L-alanyl-D-glutamyl-L-lysyl-D-alanyl-D-alanine in the cytosol. UDP-N-acetylglucosamine-N-acetylmuramyl-(pentapeptide)pyrophosphoryl-undecaprenol N-acetylglucosamine transferase (EC 2.4.1.227), no gene assigned.
- 2-Oxobutyrate + 2-Hydroxyethyl-ThPP -> TPP + 2-Aceto-2-hydroxybutanoate in the cytosol. (S)-2-Aceto-2-hydroxybutanoate pyruvate-lyase (carboxylating) (EC 2.2.1.6), no gene assigned.
- TPP + D-Xylulose5-phosphate <-> Glyceraldehyde3-phosphate + 2-(1,2-Dihydroxyethyl)-TPP in the cytosol. D-xylulose-5-phosphate:thiamin diphosphate (EC 2.2.1.1, 2.2.1.3), no gene assigned.
- TPP + Sedoheptulose7-phosphate <-> ribose-5-phosphate + 2-(1,2-Dihydroxyethyl)-TPP in the cytosol. D-Sedoheptulose-7-phosphate:thiamin diphosphate (EC 2.2.1.1), no gene assigned.
- CTP + Sedoheptulose7-phosphate -> CDP + Sedoheptulose 1,7-bisphosphate in the cytosol. CTP:Sedoheptulose 7-phosphate 1-phosphotransferase (EC 2.7.1.11), no gene assigned.
- CTP + N-Acylneuraminate -> PPi + CMP-N-acylneuraminate in the cytosol. CTP:N-acylneuraminate cytidylyltransferase (EC 2.7.7.43), no gene assigned.
- CTP + 1,2-didodecanoyl-sn-glycerol 3-phosphate <-> PPi + CDP-1,2-didodecanoylglycerol in the cytosol. CDP-diacylglycerol synthetase (n-C12:0) (EC 2.7.7.41), no gene assigned.
- Glycerol-3-phosphate + CDP-1,2-didodecanoylglycerol <-> CMP + Phosphatidylglycerophosphate didodecanoyl in the cytosol. Phosphatidylglycerol synthase (n-C12:0) (EC 2.7.8.5), no gene assigned.
- H2O + Phosphatidylglycerophosphate didodecanoyl -> Phosphate + H+ + Phosphatidylglycerol didodecanoyl in the cytosol. phosphatidylglycerol phosphate phosphatase (n-C14:0) (EC 3.1.3.27), no gene assigned.
- CTP + 1,2-ditetradecanoyl-sn-glycerol 3-phosphate <-> PPi + CDP-1,2-ditetradecanoylglycerol in the cytosol. CDP-diacylglycerol synthetase (n-C14:0) (EC 2.7.7.41), no gene assigned.
- Glycerol-3-phosphate + CDP-1,2-ditetradecanoylglycerol <-> CMP + Phosphatidylglycerophosphate ditetradecanoyl in the cytosol. Phosphatidylglycerol synthase (n-C14:0) (EC 2.7.8.5), no gene assigned.
- H2O + Phosphatidylglycerophosphate ditetradecanoyl -> Phosphate + H+ + Phosphatidylglycerol ditetradecanoyl in the cytosol. phosphatidylglycerol phosphate phosphatase (n-C14:0) (EC 3.1.3.27), no gene assigned.
- CTP + 1,2-ditetradec-7-enoyl-sn-glycerol 3-phosphate <-> PPi + CDP-1,2-ditetradec-7-enoylglycerol in the cytosol. CDP-diacylglycerol synthetase (n-C14:1) (EC 2.7.7.41), no gene assigned.
- Glycerol-3-phosphate + CDP-1,2-ditetradec-7-enoylglycerol <-> CMP + Phosphatidylglycerophosphate ditetradec-7-enoyl in the cytosol. Phosphatidylglycerol synthase (n-C14:1) (EC 2.7.8.5), no gene assigned.
- H2O + Phosphatidylglycerophosphate ditetradec-7-enoyl -> Phosphate + H+ + Phosphatidylglycerol ditetradec-7-enoyl in the cytosol. phosphatidylglycerol phosphate phosphatase (n-C14:1) (EC 3.1.3.27), no gene assigned.
- CTP + 1,2-dihexadecanoyl-sn-glycerol 3-phosphate <-> PPi + CDP-1,2-dihexadecanoylglycerol in the cytosol. CDP-diacylglycerol synthetase (n-C16:0) (EC 2.7.7.41), no gene assigned.
- Glycerol-3-phosphate + CDP-1,2-dihexadecanoylglycerol -> CMP + Phosphatidylglycerophosphate dihexadecanoyl in the cytosol. Phosphatidylglycerol synthase (n-C16:0) (EC 2.7.8.5), no gene assigned.
- H2O + Phosphatidylglycerophosphate dihexadecanoyl -> Phosphate + H+ + Phosphatidylglycerol dihexadecanoyl in the cytosol. phosphatidylglycerol phosphate phosphatase (n-C16:0) (EC 3.1.3.27), no gene assigned.
- CTP + 1,2-dihexadec-9-enoyl-sn-glycerol 3-phosphate <-> PPi + CDP-1,2-dihexadec-9-enoylglycerol in the cytosol. CDP-diacylglycerol synthetase (n-C16:1) (EC 2.7.7.41), no gene assigned.
- Glycerol-3-phosphate + CDP-1,2-dihexadec-9-enoylglycerol <-> CMP + Phosphatidylglycerophosphate dihexadec-9-enoyl in the cytosol. Phosphatidylglycerol synthase (n-C16:1) (EC 2.7.8.5), no gene assigned.
- H2O + Phosphatidylglycerophosphate dihexadec-9-enoyl -> Phosphate + H+ + Phosphatidylglycerol dihexadec-9-enoyl in the cytosol. phosphatidylglycerol phosphate phosphatase (n-C16:1) (EC 3.1.3.27), no gene assigned.
- 2 S-Adenosyl-L-methionine + Phosphatidylglycerol dihexadec-9-enoyl -> 2 S-Adenosyl-homocysteine + 2 H+ + cyclopropane phosphatidylglycerol dihexadec-9,10-cyclo-anoyl in the cytosol. cyclopropane fatty acid synthase (Phosphatidylglycerol, n-C16:0) (EC 2.1.1.79), no gene assigned.
- 2 S-Adenosyl-L-methionine + UroporphyrinogenIII <-> 2 S-Adenosyl-homocysteine + 4 H+ + Sirohydrochlorin in the cytosol. uroporphyrinogen methyltransferase (EC 2.1.1.107), no gene assigned.
- Fe2+ + Sirohydrochlorin <-> 2 H+ + Siroheme in the cytosol. sirohydrochlorin ferrochelatase, no gene assigned.
- CTP + 1,2-dioctadecanoyl-sn-glycerol 3-phosphate <-> PPi + CDP-1,2-dioctadecanoylglycerol in the cytosol. CDP-diacylglycerol synthetase (n-C18:0) (EC 2.7.7.41), no gene assigned.
- Glycerol-3-phosphate + CDP-1,2-dioctadecanoylglycerol <-> CMP + Phosphatidylglycerophosphate dioctadecanoyl in the cytosol. Phosphatidylglycerol synthase (n-C18:0) (EC 2.7.8.5), no gene assigned.
- H2O + Phosphatidylglycerophosphate dioctadecanoyl -> Phosphate + H+ + Phosphatidylglycerol dioctadecanoyl in the cytosol. phosphatidylglycerol phosphate phosphatase (n-C18:0) (EC 3.1.3.27), no gene assigned.
- CTP + 1,2-dioctadec-11-enoyl-sn-glycerol 3-phosphate <-> PPi + CDP-1,2-dioctadec-11-enoylglycerol in the cytosol. CDP-diacylglycerol synthetase (n-C18:1) (EC 2.7.7.41), no gene assigned.
- Glycerol-3-phosphate + CDP-1,2-dioctadec-11-enoylglycerol <-> CMP + Phosphatidylglycerophosphate dioctadec-11-enoyl in the cytosol. Phosphatidylglycerol synthase (n-C18:1) (EC 2.7.8.5), no gene assigned.
- H2O + Phosphatidylglycerophosphate dioctadec-11-enoyl -> Phosphate + H+ + Phosphatidylglycerol dioctadec-11-enoyl in the cytosol. phosphatidylglycerol phosphate phosphatase (n-C18:1) (EC 3.1.3.27), no gene assigned.
- 2 S-Adenosyl-L-methionine + Phosphatidylglycerol dioctadec-11-enoyl -> 2 S-Adenosyl-homocysteine + 2 H+ + cyclopropane phosphatidylglycerol dioctadec-11,12-cyclo-anoyl in the cytosol. cyclopropane fatty acid synthase (Phosphatidylglycerol, n-C18:0) (EC 2.1.1.79), no gene assigned.
- CTP + flavodoxin (reduced) <-> H2O + dCTP + flavodoxin (oxidized) in the cytosol. ribonucleoside-triphosphate reductase (CTP) (flavodoxin), no gene assigned.
- NADPH + H+ + flavodoxin (oxidized) <-> NADP + flavodoxin (reduced) in the cytosol. flavodoxin reductase (NADPH) (EC 1.18.1.2), no gene assigned.
- ATP + flavodoxin (reduced) <-> H2O + dATP + flavodoxin (oxidized) in the cytosol. ribonucleoside-triphosphate reductase (ATP) (flavodoxin), no gene assigned.
- H+ + dATP + 3-Phosphoglycerate <-> dADP + 1,3-Bisphospho-D-glycerate in the cytosol. rxn90003 (EC 2.7.2.3), no gene assigned.
- H+ + 3-Phosphoglycerate + dGTP <-> 1,3-Bisphospho-D-glycerate + dGDP in the cytosol. rxn90002 (EC 2.7.2.3), no gene assigned.
- CTP + L-Cysteine + 4-phosphopantothenate -> Phosphate + H+ + CDP + (R)-4'-Phosphopantothenoyl-L-cysteine in the cytosol. phosphopantothenate-cysteine ligase (EC 6.3.2.5), no gene assigned.
- CTP + 1,2-diisoheptadecanoyl-sn-glycerol 3-phosphate <-> PPi + CDP-1,2-diisoheptadecanoylglycerol in the cytosol. isoheptadecanoyl-phosphatidate cytidylyltransferase (EC 2.7.7.41), no gene assigned.
- Glycerol-3-phosphate + CDP-1,2-diisoheptadecanoylglycerol -> CMP + Diisoheptadecanoylphosphatidylglycerophosphate in the cytosol. isoheptadecanoyl-CDPdiacylglycerol:sn-glycerol-3-phosphate 3-phosphatidyltransferase (EC 2.7.8.5), no gene assigned.
- H2O + Diisoheptadecanoylphosphatidylglycerophosphate -> Phosphate + H+ + Diisoheptadecanoylphosphatidylglycerol in the cytosol. isoheptadecanoyl-Phosphatidylglycerophosphate phosphohydrolase (EC 3.1.3.27), no gene assigned.
- CTP + 1,2-dianteisoheptadecanoyl-sn-glycerol 3-phosphate <-> PPi + CDP-1,2-dianteisoheptadecanoylglycerol in the cytosol. anteisoheptadecanoyl-phosphatidate cytidylyltransferase (EC 2.7.7.41), no gene assigned.
- Glycerol-3-phosphate + CDP-1,2-dianteisoheptadecanoylglycerol -> CMP + Dianteisoheptadecanoylphosphatidylglycerophosphate in the cytosol. anteisoheptadecanoyl-CDPdiacylglycerol:sn-glycerol-3-phosphate 3-phosphatidyltransferase (EC 2.7.8.5), no gene assigned.
- H2O + Dianteisoheptadecanoylphosphatidylglycerophosphate -> Phosphate + H+ + Dianteisoheptadecanoylphosphatidylglycerol in the cytosol. anteisoheptadecanoyl-Phosphatidylglycerophosphate phosphohydrolase (EC 3.1.3.27), no gene assigned.
- CTP + 1,2-diisotetradecanoyl-sn-glycerol 3-phosphate <-> PPi + CDP-1,2-diisotetradecanoylglycerol in the cytosol. isotetradecanoyl-phosphatidate cytidylyltransferase (EC 2.7.7.41), no gene assigned.
- Glycerol-3-phosphate + CDP-1,2-diisotetradecanoylglycerol -> CMP + Diisotetradecanoylphosphatidylglycerophosphate in the cytosol. isotetradecanoyl-CDPdiacylglycerol:sn-glycerol-3-phosphate 3-phosphatidyltransferase (EC 2.7.8.5), no gene assigned.
- H2O + Diisotetradecanoylphosphatidylglycerophosphate -> Phosphate + H+ + Diisotetradecanoylphosphatidylglycerol in the cytosol. isotetradecanoyl-Phosphatidylglycerophosphate phosphohydrolase (EC 3.1.3.27), no gene assigned.
- CTP + 1,2-diisopentadecanoyl-sn-glycerol 3-phosphate <-> PPi + CDP-1,2-diisopentadecanoylglycerol in the cytosol. isopentadecanoyl-phosphatidate cytidylyltransferase (EC 2.7.7.41), no gene assigned.
- Glycerol-3-phosphate + CDP-1,2-diisopentadecanoylglycerol -> CMP + Diisopentadecanoylphosphatidylglycerophosphate in the cytosol. isopentadecanoyl-CDPdiacylglycerol:sn-glycerol-3-phosphate 3-phosphatidyltransferase (EC 2.7.8.5), no gene assigned.
- H2O + Diisopentadecanoylphosphatidylglycerophosphate -> Phosphate + H+ + Diisopentadecanoylphosphatidylglycerol in the cytosol. isopentadecanoyl-Phosphatidylglycerophosphate phosphohydrolase (EC 3.1.3.27), no gene assigned.
- CTP + 1,2-dianteisopentadecanoyl-sn-glycerol 3-phosphate <-> PPi + CDP-1,2-dianteisopentadecanoylglycerol in the cytosol. anteisopentadecanoyl-phosphatidate cytidylyltransferase (EC 2.7.7.41), no gene assigned.
- Glycerol-3-phosphate + CDP-1,2-dianteisopentadecanoylglycerol -> CMP + Dianteisopentadecanoylphosphatidylglycerophosphate in the cytosol. anteisopentadecanoyl-CDPdiacylglycerol:sn-glycerol-3-phosphate 3-phosphatidyltransferase (EC 2.7.8.5), no gene assigned.
- H2O + Dianteisopentadecanoylphosphatidylglycerophosphate -> Phosphate + H+ + Dianteisopentadecanoylphosphatidylglycerol in the cytosol. anteisopentadecanoyl-Phosphatidylglycerophosphate phosphohydrolase (EC 3.1.3.27), no gene assigned.
- CTP + 1,2-diisohexadecanoyl-sn-glycerol 3-phosphate <-> PPi + CDP-1,2-diisohexadecanoylglycerol in the cytosol. isohexadecanoyl-phosphatidate cytidylyltransferase (EC 2.7.7.41), no gene assigned.
- Glycerol-3-phosphate + CDP-1,2-diisohexadecanoylglycerol -> CMP + Diisohexadecanoylphosphatidylglycerophosphate in the cytosol. isohexadecanoyl-CDPdiacylglycerol:sn-glycerol-3-phosphate 3-phosphatidyltransferase (EC 2.7.8.5), no gene assigned.
- H2O + Diisohexadecanoylphosphatidylglycerophosphate -> Phosphate + H+ + Diisohexadecanoylphosphatidylglycerol in the cytosol. isohexadecanoyl-Phosphatidylglycerophosphate phosphohydrolase (EC 3.1.3.27), no gene assigned.
- Glycine + Succinyl-CoA <-> CoA + 2-Amino-3-oxoadipate in the cytosol. Succinyl-CoA:glycine C-succinyl-transferase(decarboxylating) (EC 2.3.1.37), no gene assigned.
- H+ + 2-Amino-3-oxoadipate -> CO2 + 5-Aminolevulinate in the cytosol. Succinyl-CoA:glycine C-succinyl-transferase(decarboxylating) (EC 2.3.1.37), no gene assigned.
- H2O + Glycerophosphodiester -> Alcohol + Glycerol-3-phosphate in the cytosol. Glycerophosphodiester glycerophosphohydrolase (EC 3.1.4.46), no gene assigned.
- H2O + Alcohol + R-S-S-R -> 2 RSH + ROOH in the cytosol. thiol-containing-reductant:hydroperoxide oxidoreductase (EC 1.11.1.15), no gene assigned.
- 2 RSH + ROOH <-> H2O + ROH + R-S-S-R in the cytosol. thiol-containing-reductant:hydroperoxide oxidoreductase (EC 1.11.1.15), no gene assigned.
- Glycerol-3-phosphate + 0.1 Palmitoyl-CoA + 0.03 strcoa + 0.03 Myristoyl-CoA + 0.07 fa11coa + 0.17 fa12coa + 0.01 fa1coa + 0.2 fa3coa + 0.34 fa4coa + 0.05 fa6coa <-> CoA + 0.01 1ag3p_BS in the cytosol. G3POA_BS (EC 2.3.1.15), no gene assigned.
- Glycerol-3-phosphate + 0.1 Palmitoyl-CoA + 0.03 strcoa + 0.03 Myristoyl-CoA + 0.07 Iso-C17:0 CoA + 0.17 Anteiso-C17:0 CoA + 0.01 Iso-C14:0 CoA + 0.2 Iso-C15:0 CoA + 0.34 Anteiso-C15:0 CoA + 0.05 Iso-C16:0 CoA <-> CoA + 0.01 1ag3p_BS in the cytosol. glycerol-3-phosphate O-acyltransferase (EC 2.3.1.15), no gene assigned.
- Glycerol-3-phosphate + Dodecanoyl-ACP -> ACP + 1-dodecanoyl-sn-glycerol 3-phosphate in the cytosol. glycerol-3-phosphate acyltransferase (C12:0) (EC 2.3.1.15), no gene assigned.
- Tetradecenoyl-ACP + 1-tetradec-7-enoyl-sn-glycerol 3-phosphate <-> ACP + 1,2-ditetradec-7-enoyl-sn-glycerol 3-phosphate in the cytosol. 1-tetradec-7-enoyl-sn-glycerol 3-phosphate O-acyltransferase (n-C14:1) (EC 2.3.1.51), no gene assigned.
- Octadecenoyl-ACP + 1-octadec-11-enoyl-sn-glycerol 3-phosphate <-> ACP + 1,2-dioctadec-11-enoyl-sn-glycerol 3-phosphate in the cytosol. 1-octadec-7-enoyl-sn-glycerol 3-phosphate O-acyltransferase (n-C18:1) (EC 2.3.1.51), no gene assigned.
- Glycerol-3-phosphate + Tetradecenoyl-ACP <-> ACP + 1-tetradec-7-enoyl-sn-glycerol 3-phosphate in the cytosol. glycerol-3-phosphate acyltransferase (C14:1) (EC 2.3.1.15), no gene assigned.
- Glycerol-3-phosphate + Octadecenoyl-ACP <-> ACP + 1-octadec-11-enoyl-sn-glycerol 3-phosphate in the cytosol. glycerol-3-phosphate acyltransferase (C18:1) (EC 2.3.1.15), no gene assigned.
- H2O + 1-octadec-11-enoyl-sn-glycerol 3-phosphate -> H+ + Glycerol-3-phosphate + octadecenoate in the cytosol. Lysophospholipase L1 (2-acylglycerophosphotidate, n-C18:1) (periplasm) (EC 3.1.1.5), no gene assigned.
- Glycerol-3-phosphate + Myristoyl-ACP -> ACP + 1-tetradecanoyl-sn-glycerol 3-phosphate in the cytosol. glycerol-3-phosphate acyltransferase (C14:0) (EC 2.3.1.15), no gene assigned.
- Myristoyl-ACP + 1-tetradecanoyl-sn-glycerol 3-phosphate -> ACP + 1,2-ditetradecanoyl-sn-glycerol 3-phosphate in the cytosol. 1-tetradecanoyl-sn-glycerol 3-phosphate O-acyltransferase (n-C14:0) (EC 2.3.1.51), no gene assigned.
- H2O + 1-tetradecanoyl-sn-glycerol 3-phosphate -> H+ + Glycerol-3-phosphate + Myristic acid in the cytosol. Lysophospholipase L1 (2-acylglycerophosphotidate, n-C14:0) (periplasm) (EC 3.1.1.5), no gene assigned.
- Glycerol-3-phosphate + Palmitoyl-ACP -> ACP + 1-hexadecanoyl-sn-glycerol 3-phosphate in the cytosol. glycerol-3-phosphate acyltransferase (C16:0) (EC 2.3.1.15), no gene assigned.
- Palmitoyl-ACP + 1-hexadecanoyl-sn-glycerol 3-phosphate -> ACP + 1,2-dihexadecanoyl-sn-glycerol 3-phosphate in the cytosol. 1-hexadecanoyl-sn-glycerol 3-phosphate O-acyltransferase (n-C16:0) (EC 2.3.1.51), no gene assigned.
- H2O + 1-hexadecanoyl-sn-glycerol 3-phosphate -> H+ + Glycerol-3-phosphate + Palmitate in the cytosol. Lysophospholipase L1 (2-acylglycerophosphotidate, n-C16:0) (periplasm) (EC 3.1.1.5), no gene assigned.
- Glycerol-3-phosphate + Hexadecenoyl-ACP -> ACP + 1-hexadec-9-enoyl-sn-glycerol 3-phosphate in the cytosol. glycerol-3-phosphate acyltransferase (C16:1) (EC 2.3.1.15), no gene assigned.
- Hexadecenoyl-ACP + 1-hexadec-9-enoyl-sn-glycerol 3-phosphate -> ACP + 1,2-dihexadec-9-enoyl-sn-glycerol 3-phosphate in the cytosol. 1-hexadec-7-enoyl-sn-glycerol 3-phosphate O-acyltransferase (n-C16:1) (EC 2.3.1.51), no gene assigned.
- H2O + 1-hexadec-9-enoyl-sn-glycerol 3-phosphate -> H+ + Glycerol-3-phosphate + hexadecenoate in the cytosol. Lysophospholipase L1 (2-acylglycerophosphotidate, n-C16:1) (periplasm) (EC 3.1.1.5), no gene assigned.
- Glycerol-3-phosphate + Octadecanoyl-ACP -> ACP + 1-octadecanoyl-sn-glycerol 3-phosphate in the cytosol. glycerol-3-phosphate acyltransferase (C18:0) (EC 2.3.1.15), no gene assigned.
- Octadecanoyl-ACP + 1-octadecanoyl-sn-glycerol 3-phosphate -> ACP + 1,2-dioctadecanoyl-sn-glycerol 3-phosphate in the cytosol. 1-octadecanoyl-sn-glycerol 3-phosphate O-acyltransferase (n-C18:0) (EC 2.3.1.51), no gene assigned.
- H2O + 1-octadecanoyl-sn-glycerol 3-phosphate -> H+ + Glycerol-3-phosphate + ocdca in the cytosol. Lysophospholipase L1 (2-acylglycerophosphotidate, n-C18:0) (periplasm) (EC 3.1.1.5), no gene assigned.
- Glycerol-3-phosphate + Palmitoyl-CoA -> CoA + 1-hexadecanoyl-sn-glycerol 3-phosphate in the cytosol. palmitoyl-glycerol-3-phosphate O-acyltransferase (EC 2.3.1.15), no gene assigned.
- Palmitoyl-CoA + 1-hexadecanoyl-sn-glycerol 3-phosphate -> CoA + 1,2-dihexadecanoyl-sn-glycerol 3-phosphate in the cytosol. palmitoyl-1-acylglycerol-3-phosphate O-acyltransferase (EC 2.3.1.51), no gene assigned.
- Glycerol-3-phosphate + Myristoyl-CoA -> CoA + 1-tetradecanoyl-sn-glycerol 3-phosphate in the cytosol. myristoyl-glycerol-3-phosphate O-acyltransferase (EC 2.3.1.15), no gene assigned.
- Myristoyl-CoA + 1-tetradecanoyl-sn-glycerol 3-phosphate -> CoA + 1,2-ditetradecanoyl-sn-glycerol 3-phosphate in the cytosol. myristoyl-1-acylglycerol-3-phosphate O-acyltransferase (EC 2.3.1.51), no gene assigned.
- Glycerol-3-phosphate + fa11coa -> CoA + 1-isoheptadecanoyl-sn-glycerol 3-phosphate in the cytosol. isoheptadecanoyl-glycerol-3-phosphate O-acyltransferase (EC 2.3.1.15), no gene assigned.
- fa11coa + 1-isoheptadecanoyl-sn-glycerol 3-phosphate -> CoA + 1,2-diisoheptadecanoyl-sn-glycerol 3-phosphate in the cytosol. isoheptadecanoyl-1-acylglycerol-3-phosphate O-acyltransferase (EC 2.3.1.51), no gene assigned.
- Glycerol-3-phosphate + fa12coa -> CoA + 1-anteisoheptadecanoyl-sn-glycerol 3-phosphate in the cytosol. anteisoheptadecanoyl-glycerol-3-phosphate O-acyltransferase (EC 2.3.1.15), no gene assigned.
- fa12coa + 1-anteisoheptadecanoyl-sn-glycerol 3-phosphate -> CoA + 1,2-dianteisoheptadecanoyl-sn-glycerol 3-phosphate in the cytosol. anteisoheptadecanoyl-1-acylglycerol-3-phosphate O-acyltransferase (EC 2.3.1.51), no gene assigned.
- Glycerol-3-phosphate + fa1coa -> CoA + 1-isotetradecanoyl-sn-glycerol 3-phosphate in the cytosol. isotetradecanoyl-glycerol-3-phosphate O-acyltransferase (EC 2.3.1.15), no gene assigned.
- fa1coa + 1-isotetradecanoyl-sn-glycerol 3-phosphate -> CoA + 1,2-diisotetradecanoyl-sn-glycerol 3-phosphate in the cytosol. isotetradecanoyl-1-acylglycerol-3-phosphate O-acyltransferase (EC 2.3.1.51), no gene assigned.
- Glycerol-3-phosphate + fa3coa -> CoA + 1-isopentadecanoyl-sn-glycerol 3-phosphate in the cytosol. isopentadecanoyl-glycerol-3-phosphate O-acyltransferase (EC 2.3.1.15), no gene assigned.
- fa3coa + 1-isopentadecanoyl-sn-glycerol 3-phosphate -> CoA + 1,2-diisopentadecanoyl-sn-glycerol 3-phosphate in the cytosol. isopentadecanoyl-1-acylglycerol-3-phosphate O-acyltransferase (EC 2.3.1.51), no gene assigned.
- Glycerol-3-phosphate + fa4coa -> CoA + 1-anteisopentadecanoyl-sn-glycerol 3-phosphate in the cytosol. anteisopentadecanoyl-glycerol-3-phosphate O-acyltransferase (EC 2.3.1.15), no gene assigned.
- fa4coa + 1-anteisopentadecanoyl-sn-glycerol 3-phosphate -> CoA + 1,2-dianteisopentadecanoyl-sn-glycerol 3-phosphate in the cytosol. anteisopentadecanoyl-1-acylglycerol-3-phosphate O-acyltransferase (EC 2.3.1.51), no gene assigned.
- Glycerol-3-phosphate + fa6coa -> CoA + 1-isohexadecanoyl-sn-glycerol 3-phosphate in the cytosol. isohexadecanoyl-glycerol-3-phosphate O-acyltransferase (EC 2.3.1.15), no gene assigned.
- fa6coa + 1-isohexadecanoyl-sn-glycerol 3-phosphate -> CoA + 1,2-diisohexadecanoyl-sn-glycerol 3-phosphate in the cytosol. isohexadecanoyl-1-acylglycerol-3-phosphate O-acyltransferase (EC 2.3.1.51), no gene assigned.
- strcoa + 1-octadecanoyl-sn-glycerol 3-phosphate -> CoA + 1,2-dioctadecanoyl-sn-glycerol 3-phosphate in the cytosol. stearoyl-1-acylglycerol-3-phosphate O-acyltransferase (EC 2.3.1.51), no gene assigned.
- H2O + 1-tetradec-7-enoyl-sn-glycerol 3-phosphate -> H+ + Glycerol-3-phosphate + tetradecenoate in the cytosol. Lysophospholipase L1 (2-acylglycerophosphotidate, n-C14:1) (periplasm) (EC 3.1.1.5), no gene assigned.
- Dodecanoyl-ACP + 1-dodecanoyl-sn-glycerol 3-phosphate -> ACP + 1,2-didodecanoyl-sn-glycerol 3-phosphate in the cytosol. 1-tetradecanoyl-sn-glycerol 3-phosphate O-acyltransferase (n-C12:0) (EC 2.3.1.51), no gene assigned.
- H2O + 1-dodecanoyl-sn-glycerol 3-phosphate -> H+ + Glycerol-3-phosphate + ddca in the cytosol. Lysophospholipase L1 (2-acylglycerophosphotidate, n-C12:0) (periplasm) (EC 3.1.1.5), no gene assigned.
- 2 S + Dethiobiotin -> BIOT + H2S in the cytosol. Dethiobiotin:sulfur sulfurtransferase (EC 2.8.1.6), no gene assigned.
- ATP + H+ + BIOT + Apo-[acetyl-CoA carboxylase] -> PPi + AMP + Holo-[acetyl-CoA carboxylase] in the cytosol. Biotin:apo-[acetyl-CoA:carbondioxide ligase (ADP-forming)] ligase (EC 6.3.4.15), no gene assigned.
- H2O + sn-glycero-3-Phospho-1-inositol -> Glycerol-3-phosphate + L-Inositol in the cytosol. sn-Glycero-3-phospho-1-inositol glycerophosphohydrolase (EC 3.1.4.44, 3.1.4.46), no gene assigned.
- H2O + S-Ribosylhomocysteine -> D-Ribose + Homocysteine in the cytosol. S-(5-deoxy-D-ribos-5-yl)-L-homocysteine homocysteine-lyase (EC 4.4.1.21), no gene assigned.
- H2O + Lactose-6-phosphate -> Phosphate + H+ + LACT in the cytosol. Lactose 6-phosphate galactohydrolase (EC 3.2.1.23), no gene assigned.
- H2O + LACT -> D-Glucose + Galactose in the cytosol. Lactose galactohydrolase (EC 3.2.1.108, 3.2.1.23), no gene assigned.
- Maltose + Maltohexaose <-> D-Glucose + Maltoheptaose in the cytosol. Amylomaltase (maltohexaose) (EC 2.4.1.25), no gene assigned.
- ATP + D-Glucose -> ADP + beta-D-Glucose 6-phosphate in the cytosol. Glucokinase (EC 2.7.1.2), no gene assigned.
- H2O + alpha-Methyl-D-glucoside <-> D-Glucose + Methanol in the cytosol. beta-glucosidase (methyl-alpha-D-glucoside) (EC 3.2.1.21), no gene assigned.
- H2O + beta-Methylglucoside <-> D-Glucose + Methanol in the cytosol. beta-glucosidase (EC 3.2.1.21), no gene assigned.
- H2O2 + Methanol -> 2 H2O + Formaldehyde in the cytosol. Hydorogen-peroxide:hydrogen-peroxide oxidoreductase (EC 1.11.1.6, 1.11.1.7), no gene assigned.
- H2O + Protein glutamate methyl ester <-> H+ + Methanol + Protein glutamate in the cytosol. Protein-L-glutamate-O4-methyl-ester acylhydrolase (EC 3.1.1.61), no gene assigned.
- S-Adenosyl-L-methionine + Protein glutamate -> S-Adenosyl-homocysteine + Protein glutamate methyl ester in the cytosol. S-Adenosyl-L-methionine:protein-L-glutamate O-methyltransferase (EC 2.1.1.80), no gene assigned.
- beta D-Galactose <-> Galactose in the cytosol. aldose-1-epimerase (EC 5.1.3.3), no gene assigned.
- H2O + Brachiose -> 2 D-Glucose in the cytosol. Isomaltose 6-alpha-D-glucanohydrolase (EC 3.2.1.10), no gene assigned.
- Phosphate + N-D-Ribosylpyrimidine <-> Pyrimidine + Ribose 1-phosphate in the cytosol. Pyrimidine-nucleoside:orthophosphate alpha-D-ribosyltransferase (EC 2.4.2.2), no gene assigned.
- Phosphate + H+ + Nebularine <-> Purine + Ribose 1-phosphate in the cytosol. Purine nucleoside:orthophosphate ribosyltransferase (EC 2.4.2.1), no gene assigned.
- NADPH + H+ + 5-Dehydroshikimate -> NADP + Shikimate in the cytosol. Shikimate:NADP+ 5-oxidoreductase (EC 1.1.1.25), no gene assigned.
- H2O + NG,NG-Dimethyl-L-arginine -> Citrulline + (CH3)2NH in the cytosol. NG,NG-Dimethyl-L-arginine dimethylamidohydrolase (EC 3.5.3.18), no gene assigned.
- 3 O2 + 2 3-Hydroxyanthranilate -> 3 H2O2 + Cinnavalininate in the cytosol. Hydorogen-peroxide:hydrogen-peroxide oxidoreductase (EC 1.11.1.6), no gene assigned.
- H2O + 3-Lysolecithin -> Carboxylic acid + H+ + Glycerophosphocholine in the cytosol. 2-Acyl-sn-glycero-3-phosphocholine acylhydrolase (EC 3.1.1.5), no gene assigned.
- dTDPglucose <-> dTDP-galactose in the cytosol. dTDPglucose 4-epimerase (EC 5.1.3.2), no gene assigned.
- H2O + 3'-Ribonucleotide -> Phosphate + H+ + Ribonucleoside in the cytosol. 3'-Ribonucleotide phosphohydrolase (EC 3.1.3.6), no gene assigned.
- H2O + 2',3'-Cyclic nucleotide -> Nucleoside 3'-phosphate in the cytosol. Nucleoside-2',3'-cyclic-phosphate 3'-nucleotidohydrolase (EC 3.1.4.16), no gene assigned.
- H2O + Galactosylglycerol -> Glycerol + Galactose in the cytosol. Galactosylglycerol galactohydrolase (EC 3.2.1.23), no gene assigned.
- H2O + Digalactosylceramide -> Galactose + Cerebroside in the cytosol. Digalactosylceramide galactohydrolase (EC 3.2.1.22), no gene assigned.
- H2O + N-Acetylmuramoyl-Ala <-> L-Alanine + N-Acetyl-D-muramoate in the cytosol. N-Acetylmuramoyl-Ala amidohydrolase (EC 3.5.1.28), no gene assigned.